L-serine biosynthesis in Saccharomonospora xinjiangensis XJ-54

Class: Amino-acid biosynthesis. Proteins placed by automatic annotation (unreviewed entries).

Sub-pathway: L-serine from 3-phospho-D-glycerate
Step 1 of 3: phosphoglycerate dehydrogenase (EC 1.1.1.95); 2-oxoglutarate reductase (EC 1.1.1.399). Genes: SacxiDRAFT_1086 (I0UZP2)
  (2R)-3-phosphoglycerate + NAD(+) = 3-phosphooxypyruvate + NADH + H(+) [RHEA:12641]
  (R)-2-hydroxyglutarate + NAD(+) = 2-oxoglutarate + NADH + H(+) [RHEA:49612]
Step 2 of 3: phosphoserine transaminase (EC 2.6.1.52). Genes: serC (SacxiDRAFT_2728, I0V494)
  O-phospho-L-serine + 2-oxoglutarate = 3-phosphooxypyruvate + L-glutamate [RHEA:14329]
  4-(phosphooxy)-L-threonine + 2-oxoglutarate = (R)-3-hydroxy-2-oxo-4-phosphooxybutanoate + L-glutamate [RHEA:16573]
Step 3 of 3: phosphoserine phosphatase (EC 3.1.3.3). Genes: SacxiDRAFT_3228 (I0V5N1)
  O-phospho-D-serine + H2O = D-serine + phosphate [RHEA:24873]
  O-phospho-L-serine + H2O = L-serine + phosphate [RHEA:21208]
